# Protein modification > glycosylation > N-linked glycosylation > dolichol-phosphate-linked oligosaccharide precursor assembly > beta-1,4-mannosyl-transferase (ALG1)

Organism: Quercus lobata
Source: MapMan bin assignment (PLAZA 5.0)

Genes assigned to this bin (1):
- QL04p076605

Identifier: 18.1.1.4.3
Parent bin: Protein modification > glycosylation > N-linked glycosylation > dolichol-phosphate-linked oligosaccharide precursor assembly
